Virion - Hepatitis viruses - Ovis aries (sheep)
KEGG pathway oas03272
Organism: Ovis aries (sheep) (Eukaryotes > Animals > Mammals > Artiodactyla)
Projected from a reference pathway through KEGG orthologs, so not all of it need apply to this organism.
Class: Genetic Information Processing > Information processing in viruses

Genes:
  DPP4 (100170324): dipeptidyl peptidase 4 isoform X2 [K01278; EC 3.4.14.5]
  EGFR (780479): epidermal growth factor receptor isoform X1 [K04361; EC 2.7.10.1]
  CLDN7 (100462658): claudin-7 precursor [K06087]
  CLDN19 (101102362): claudin-19 [K06087]
  CLDN16 (101105382): claudin-16 isoform X1 [K06087]
  CLDN8 (101106811): claudin-8 [K06087]
  CLDN22 (101107665): claudin-22 [K06087]
  CLDN10 (101107876): claudin-10 [K06087]
  CLDN12 (101109008): claudin-12 [K06087]
  CLDN14 (101109068): claudin-14 isoform X1 [K06087]
  CLDN18 (101112106): claudin-18 isoform X2 [K06087]
  CLDN11 (101113649): claudin-11 [K06087]
  CLDN25 (101114210): putative claudin-25 [K06087]
  CLDN5 (101115864): claudin-5 [K06087]
  CLDN9 (101117039): claudin-9 [K06087]
  CLDN6 (101117294): claudin-6 [K06087]
  CLDN15 (101121229): claudin-15 isoform X1 [K06087]
  CLDN20 (106990125): claudin-20 [K06087]
  106990148: putative claudin-24 [K06087]
  CLDN23 (114110977): claudin-23 [K06087]
  CLDN34 (121818242): claudin-34 [K06087]
  CLDN1 (780473): claudin-1 [K06087]
  CLDN17 (780474): claudin-17 [K06087]
  CLDN2 (780475): claudin-2 [K06087]
  CLDN3 (780476): claudin-3 [K06087]
  CLDN4 (780477): claudin-4 [K06087]
  OCLN (101118304): occludin [K06088]
  HSPG2 (101122677): basement membrane-specific heparan sulfate proteoglycan core protein isoform X5 [K06255]
  CD9 (100141299): CD9 antigen [K06460]
  101105138: CD63 antigen-like [K06497]
  CD63 (101114944): CD63 antigen [K06497]
  105602066: CD63 antigen-like isoform X2 [K06497]
  CD81 (100147790): CD81 antigen [K06508]
  LAMP2 (101113307): lysosome-associated membrane glycoprotein 2 isoform X3 [K06528]
  LAMP1 (101119403): lysosome-associated membrane glycoprotein 1 [K06528]
  EPCAM (100302339): epithelial cell adhesion molecule precursor [K06737]
  TSG101 (101118061): tumor susceptibility gene 101 protein [K12183]
  CHMP4B (101111216): charged multivesicular body protein 4b [K12194]
  CHMP4A (114108645): charged multivesicular body protein 4a [K12194]
  VPS4B (101103111): vacuolar protein sorting-associated protein 4B [K12196]
  VPS4A (101112669): vacuolar protein sorting-associated protein 4A isoform X1 [K12196]
  CHMP1B (101108355): charged multivesicular body protein 1b [K12197]
  CHMP1A (101111221): charged multivesicular body protein 1a [K12197]
  PDCD6IP (101113964): programmed cell death 6-interacting protein isoform X2 [K12200]
  LDLR (443535): low-density lipoprotein receptor isoform X2 [K12473]
  SCARB1 (101115654): scavenger receptor class B member 1 isoform X5 [K13885]
  SLC10A1 (101120497): hepatic sodium\/bile acid cotransporter [K14341]
  CHMP7 (101113461): charged multivesicular body protein 7 isoform X2 [K15053]
  IST1 (101102921): IST1 homolog isoform X1 [K19476]
  TGOLN2 (101123546): trans-Golgi network integral membrane protein [K27870]
